Phytoene biosynthesis in Beauveria brongniartii RCEF 3172

Class: Carotenoid biosynthesis. Proteins placed by automatic annotation (unreviewed entries).

Sub-pathway: all-trans-phytoene from geranylgeranyl diphosphate
Step 1 of 1: 15-cis-phytoene synthase (EC 2.5.1.32); lycopene beta-cyclase (EC 5.5.1.19). Genes: BBO_08568 (A0A166XEK2)
  2 (2E,6E,10E)-geranylgeranyl diphosphate = 15-cis-phytoene + 2 diphosphate [RHEA:34475]
  all-trans-lycopene = gamma-carotene [RHEA:32219]
  gamma-carotene = all-trans-beta-carotene [RHEA:32239]
